Isoleucine, leucine, valine biosynthesis in Candidatus Odinarchaeum yellowstonii

Genome GCA_001940665.2 (Asgardarchaeota); 9 of 11 orthologous groups present.

- IlvB, Acetolactate synthase large subunit (COG0028; EC 2.2.1.6): OdinLCB4_002590 (WEU40823.1, 540 aa), OdinLCB4_006250 (WEU40068.1, 556 aa)
  2 pyruvate + H(+) = (2S)-2-acetolactate + CO2
- IlvH, Acetolactate synthase small subunit (COG0440; EC 2.2.1.6): OdinLCB4_006245 (WEU40067.1, 158 aa)
  2 pyruvate + H(+) = (2S)-2-acetolactate + CO2
- IlvC, Ketol-acid reductoisomerase (COG0059; EC 1.1.1.86): OdinLCB4_006240 (WEU40066.1, 327 aa)
  (1) (2R)-2,3-dihydroxy-3-methylbutanoate + NADP(+) = (2S)-2-acetolactate + NADPH + H(+). (2) (2R,3R)-2,3-dihydroxy-3-methylpentanoate + NADP(+) = (S)-2-ethyl-2-hydroxy-3-oxobutanoate + NADPH + H(+)
- IlvD, Dihydroxyacid dehydratase (COG0129; EC 4.2.1.9): OdinLCB4_006230 (WEU41086.1, 546 aa)
  (2R)-2,3-dihydroxy-3-methylbutanoate = 3-methyl-2-oxobutanoate + H2O
- LeuA, Isopropylmalate synthase (COG0119; EC 2.3.3.13): OdinLCB4_000365 (WEU41103.1, 503 aa), OdinLCB4_004815 (WEU39798.1, 413 aa), OdinLCB4_005965 (WEU40014.1, 503 aa)
  3-methyl-2-oxobutanoate + acetyl-CoA + H2O = (2S)-2-isopropylmalate + CoA + H(+)
- LeuC, 3-isopropylmalate dehydratase large subunit (COG0065; EC 4.2.1.33): OdinLCB4_004810 (WEU39797.1, 414 aa), OdinLCB4_006325 (WEU40083.1, 418 aa)
  (2R,3S)-3-isopropylmalate = (2S)-2-isopropylmalate
- LeuD, 3-isopropylmalate dehydratase small subunit (COG0066; EC 4.2.1.33): OdinLCB4_004805 (WEU39796.1, 169 aa), OdinLCB4_006320 (WEU40082.1, 170 aa)
  (2R,3S)-3-isopropylmalate = (2S)-2-isopropylmalate
- IlvE, Branched-chain amino acid aminotransferase (COG0115; EC 2.6.1.42): OdinLCB4_006235 (WEU40065.1, 309 aa)
  L-leucine + 2-oxoglutarate = 4-methyl-2-oxopentanoate + L-glutamate
- AspB, Alanine aminotransferase (COG0436; EC 2.6.1.2): OdinLCB4_000435 (WEU40435.1, 385 aa), OdinLCB4_001110 (WEU40559.1, 385 aa), OdinLCB4_006210 (WEU40061.1, 399 aa)
  L-alanine + 2-oxoglutarate = pyruvate + L-glutamate
Not found in this genome: IlvA (COG1171), TyrB (COG1448)
